Organism: Terrimicrobium sacchariphilum. Proteins placed by automatic annotation (unreviewed entries).

Sub-pathway: D-glyceraldehyde 3-phosphate and glycerone phosphate from D-glucose
Step 2 of 4: glucose-6-phosphate isomerase (EC 5.3.1.9). Genes: pgi (TSACC_22133, A0A146GAY3)
  alpha-D-glucose 6-phosphate = beta-D-fructose 6-phosphate [RHEA:11816]
Step 3 of 4: 6-phosphofructokinase (EC 2.7.1.11). Genes: pfkA (TSACC_2506, A0A146G2M7)
  beta-D-fructose 6-phosphate + ATP = beta-D-fructose 1,6-bisphosphate + ADP + H(+) [RHEA:16109]
Step 3 of 4: 6-phosphofructokinase (EC 2.7.1.11); diphosphate--fructose-6-phosphate 1-phosphotransferase (EC 2.7.1.90). Genes: pfkA (TSACC_23252, A0A146GEA3)
  beta-D-fructose 6-phosphate + ATP = beta-D-fructose 1,6-bisphosphate + ADP + H(+) [RHEA:16109]
  beta-D-fructose 6-phosphate + diphosphate = beta-D-fructose 1,6-bisphosphate + phosphate + H(+) [RHEA:13613]
Step 4 of 4: fructose-bisphosphate aldolase (EC 4.1.2.13). Genes: TSACC_21568 (A0A146G5W1)
  beta-D-fructose 1,6-bisphosphate = D-glyceraldehyde 3-phosphate + dihydroxyacetone phosphate [RHEA:14729]

Sub-pathway: D-glyceraldehyde 3-phosphate from glycerone phosphate
Step 1 of 1: triose-phosphate isomerase (EC 5.3.1.1). Genes: tpiA (TSACC_22209, A0A146G8J9)
  D-glyceraldehyde 3-phosphate = dihydroxyacetone phosphate [RHEA:18585]

Sub-pathway: pyruvate from D-glyceraldehyde 3-phosphate
Step 2 of 5: phosphoglycerate kinase (EC 2.7.2.3). Genes: pgk (TSACC_22208, A0A146G8F3)
  (2R)-3-phosphoglycerate + ATP = (2R)-3-phospho-glyceroyl phosphate + ADP [RHEA:14801]
Step 3 of 5: phosphoglycerate mutase (2,3-diphosphoglycerate-dependent) (EC 5.4.2.11); phosphoglycerate mutase (2,3-diphosphoglycerate-independent) (EC 5.4.2.12). Genes: gpmA (TSACC_21333, A0A146G5Q2)
  (2R)-2-phosphoglycerate = (2R)-3-phosphoglycerate [RHEA:15901]
Step 4 of 5: phosphopyruvate hydratase (EC 4.2.1.11). Genes: eno (TSACC_21967, A0A146G7M6)
  (2R)-2-phosphoglycerate = phosphoenolpyruvate + H2O [RHEA:10164]
Step 5 of 5: pyruvate kinase (EC 2.7.1.40). Genes: TSACC_21515 (A0A146G912), TSACC_3378 (A0A146GDU3)
  pyruvate + ATP = phosphoenolpyruvate + ADP + H(+) [RHEA:18157]

Pathway: glycolysis (carbohydrate degradation) in Terrimicrobium sacchariphilum.
